Pathway: Flagellar assembly - Vibrio metoecus
KEGG pathway vmt02040
Organism: Vibrio metoecus (Prokaryotes > Bacteria > other Gammaproteobacteria > Vibrio)
Projected from a reference pathway through KEGG orthologs, so not all of it need apply to this organism.
Class: Cellular Processes > Cell motility

## Genes
  fliE (QYQ96_03785): flagellar hook-basal body complex protein FliE [K02408]
  fliF (QYQ96_03790): flagellar basal-body MS-ring/collar protein FliF [K02409]
  fliG (QYQ96_03795): flagellar motor switch protein FliG [K02410]
  fliH (QYQ96_03800): flagellar assembly protein FliH [K02411]
  fliI (QYQ96_03805): flagellar protein export ATPase FliI [K02412; EC 7.4.2.8]
  fliJ (QYQ96_03810): flagellar export protein FliJ [K02413]
  QYQ96_03815: flagellar hook-length control protein FliK [K02414]
  QYQ96_00440: flagellar basal body-associated protein FliL [K02415]
  fliL (QYQ96_03820): flagellar basal body-associated protein FliL [K02415]
  fliM (QYQ96_03825): flagellar motor switch protein FliM [K02416]
  fliN (QYQ96_03830): flagellar motor switch protein FliN [K02417]
  fliO (QYQ96_03835): flagellar biosynthetic protein FliO [K02418]
  fliP (QYQ96_03840): flagellar type III secretion system pore protein FliP [K02419]
  fliQ (QYQ96_03845): flagellar biosynthesis protein FliQ [K02420]
  fliR (QYQ96_03850): flagellar biosynthetic protein FliR [K02421]
  flhA (QYQ96_04080): flagellar biosynthesis protein FlhA [K02400]
  flhB (QYQ96_03855): flagellar biosynthesis protein FlhB [K02401]
  flgA (QYQ96_03405): flagellar basal body P-ring formation chaperone FlgA [K02386]
  flgB (QYQ96_03420): flagellar basal body rod protein FlgB [K02387]
  flgC (QYQ96_03425): flagellar basal body rod protein FlgC [K02388]
  flgD (QYQ96_03430): flagellar hook assembly protein FlgD [K02389]
  flgE (QYQ96_03435): flagellar hook protein FlgE [K02390]
  flgF (QYQ96_03440): flagellar basal-body rod protein FlgF [K02391]
  flgG (QYQ96_03445): flagellar basal-body rod protein FlgG [K02392]
  flgH (QYQ96_03450): flagellar basal body L-ring protein FlgH [K02393]
  QYQ96_03455: flagellar basal body P-ring protein FlgI [K02394]
  flgJ (QYQ96_03460): flagellar assembly peptidoglycan hydrolase FlgJ [K02395]
  flgK (QYQ96_03465): flagellar hook-associated protein FlgK [K02396]
  flgL (QYQ96_03470): flagellar hook-associated protein FlgL [K02397]
  QYQ96_03385: FlgO family outer membrane protein [K24344]
  flgP (QYQ96_03390): flagellar assembly lipoprotein FlgP [K09860]
  QYQ96_03380: flagellar assembly protein FlgT [K24343]
  QYQ96_01460: tetratricopeptide repeat protein [K21217]
  QYQ96_08980: OmpA family protein [K21218]
  QYQ96_03475: flagellin [K02406]
  QYQ96_03480: flagellin [K02406]
  QYQ96_03735: flagellin [K02406]
  QYQ96_03740: flagellin [K02406]
  QYQ96_03745: flagellin [K02406]
  fliD (QYQ96_03755): flagellar filament capping protein FliD [K02407]
  fliS (QYQ96_03765): flagellar export chaperone FliS [K02422]
  pomA (QYQ96_09540): flagellar motor protein PomA [K02556]
  QYQ96_09535: flagellar motor protein MotB [K02557]
  flgM (QYQ96_03400): flagellar biosynthesis anti-sigma factor FlgM [K02398]
  flgN (QYQ96_03395): flagellar export chaperone FlgN [K02399]
  rpoD (QYQ96_11280): RNA polymerase sigma factor RpoD [K03086]
  QYQ96_03770: sigma-54 dependent transcriptional regulator [K10941]
  QYQ96_01810: RNA polymerase factor sigma-54 [K03092]
  QYQ96_03780: sigma-54 dependent transcriptional regulator [K10943]
  QYQ96_04095: RNA polymerase sigma factor FliA [K02405]
